Protein biosynthesis > ribosome biogenesis > rRNA biosynthesis > post-transcriptional rRNA modification > methylation > C/D small nucleolar ribonucleoprotein (snoRNP) rRNA methylation complex > component Snu13
Dioscorea dumetorum, MapMan bin assignment (PLAZA 5.0)

Identifier: 17.1.1.2.1.5.4
Parent bin: Protein biosynthesis > ribosome biogenesis > rRNA biosynthesis > post-transcriptional rRNA modification > methylation > C/D small nucleolar ribonucleoprotein (snoRNP) rRNA methylation complex

Genes assigned to this bin (2):
- DDU407G0443
- DDU407G0169
